Spermidine biosynthesis in Micromonospora humi

Class: Amine and polyamine biosynthesis. Proteins placed by automatic annotation (unreviewed entries).

Sub-pathway: spermidine from putrescine
Step 1 of 1: spermidine synthase (EC 2.5.1.16). Genes: speE (GA0070213_105354, A0A1C5IEW7)
  S-adenosyl 3-(methylsulfanyl)propylamine + putrescine = S-methyl-5'-thioadenosine + spermidine + H(+) [RHEA:12721]
